Central Metabolism in Geobacter sulfurreducens PCA
Subsystem of EMBL GEMs Geobacter sulfurreducens PCA, a genome-scale metabolic model of Geobacter sulfurreducens PCA. It holds 7 reactions and 13 genes.
The model file names no subsystems; reactions are grouped by the subsystem or pathway that their identifiers have in BiGG, VMH, KEGG or MetaCyc, so a group may be only a fragment of its pathway.

- Menaquinone 8 [cytosol] + Succinate [cytosol] + 2 H+ [periplasm] -> Fumarate [cytosol] + 2 H+ [cytosol] + Menaquinol 8 [cytosol]. Fumarate reductase / succinate dehydrogenase (irreversible) (periplasmic, membrane potential dissipating), encoded by NP_952229.1 and NP_952230.1 and NP_952231.1.
- FAD + Glycerol 3-phosphate -> Dihydroxyacetone phosphate + FADH2 in the cytosol. Glycerol-3-phosphate dehydrogenase (FAD) (EC 1.1.99.5), encoded by NP_953805.1.
- H+ + NADPH + Succinic semialdehyde <-> Gamma-hydroxybutyrate + NADP+ in the cytosol. Gamma-hydroxybutyrate dehydrogenase (NADPH) (EC 1.1.1.-, 1.1.1.), encoded by NP_952425.1.
- Butanoyl-CoA <-> Isobutyryl-CoA in the cytosol. Isobutyryl-CoA mutase (EC 5.4.99.13), encoded by NP_952629.1 and NP_954342.1.
- 2-Oxoglutarate + CoA + Ferredoxin (oxidized form 4:2) -> CO2 + H+ + Succinyl-CoA + Ferredoxin (reduced form 4:2) in the cytosol. 2-ketoglutarate ferredoxin oxidoreductase, encoded by NP_952518.1 and NP_952519.1 and NP_952520.1 and NP_952521.1.
- CoA + Pyruvate + Ferredoxin (oxidized form 4:2) -> Acetyl-CoA + CO2 + H+ + Ferredoxin (reduced form 4:2) in the cytosol. Pyruvate synthase, encoded by NP_951159.1.
- ATP + Phosphate + Pyruvate -> AMP + H+ + Phosphoenolpyruvate + Diphosphate in the cytosol. Pyruvate,phosphate dikinase. (EC 2.7.9.1), encoded by NP_951638.1.

Genes: NP_952229.1, NP_952230.1, NP_952231.1, NP_953805.1, NP_952425.1, NP_952629.1, NP_954342.1, NP_952518.1, NP_952519.1, NP_952520.1, NP_952521.1, NP_951159.1, NP_951638.1